abscisic acid biosynthesis

Organism: Quercus suber
Source: CorkoakCyc enzyme list, placed on PMN pathways by enzyme name (computationally predicted pathway/genome database)

Reaction steps:
1. violaxanthin => trans-neoxanthin (EC 5.3.99.9; RXN1F-155)
   enzyme: neoxanthin synthase, encoded by LOC111999532
2. trans-neoxanthin => 9'-cis-neoxanthin (EC 5.2.1; RXN-8074)
   no enzyme is linked to this step in the database
3. 9'-cis-neoxanthin + dioxygen => 2-cis,4-trans-xanthoxin + (3S,5R,6R)-3,5-dihydroxy-6,7-didehydro-5,6-dihydro-12'-apo-β-caroten-12'-al (EC 1.13.11.51; RXN-698)
   enzyme: 9-cis-epoxycarotenoid dioxygenase, encoded by LOC111992501, LOC111992711, LOC112006543, LOC111993152, LOC112028122, LOC112012911, LOC112014061, LOC112040402
4. 2-cis,4-trans-xanthoxin + NAD+ => (+)-cis-abscisic aldehyde + NADH + H+ (EC 1.1.1.288; 1.1.1.288-RXN)
   enzyme: xanthoxin dehydrogenase, encoded by LOC112022992, LOC112022997, LOC112023002, LOC112009020, LOC111996593, LOC112010835, LOC112000511, LOC112001317
5. (+)-cis-abscisic aldehyde + H2O + dioxygen => H+ + 2-cis-abscisate + hydrogen peroxide (EC 1.2.3.14; 1.2.3.14-RXN)
   no enzyme is linked to this step in the database

Genes (17): LOC111999532, LOC111992501, LOC111992711, LOC112006543, LOC111993152, LOC112028122, LOC112012911, LOC112014061, LOC112040402, LOC112022992, LOC112022997, LOC112023002, LOC112009020, LOC111996593, LOC112010835, LOC112000511, LOC112001317

Identifier: PWY-695
Synonyms: ABA synthesis
Pathway class: Abscisic Acid Biosynthesis
Linked pathways: 2-cis-abscisate -> abscisic acid degradation to phaseic acid -> abscisic acid degradation by glucosylation
Expected taxonomic range: Embryophyta
Evidence in the reference record: experimental
References: PMID 15862093, 12692318

Summary (from the reference record of this pathway):
Abscisic acid was initially thought to induce abscission of leaves. Now, however, abscission is known to be regulated by ethylene. Accumulation of ABA during seed development has been associated with maturation of the seed, development of desiccation tolerance and suppression of vivipary. Rapid increases of ABA has also been linked to water stress-induced closure of stomata. (Buchanan et al, Biochemistry and Molecular Biology of Plants).
